L-proline degradation into L-glutamate in Acinetobacter courvalinii

Class: Amino-acid degradation. Proteins placed by automatic annotation (unreviewed entries).

Sub-pathway: L-glutamate from L-proline
Step 2 of 2: L-glutamate gamma-semialdehyde dehydrogenase (EC 1.2.1.88); proline dehydrogenase (EC 1.5.5.2). Genes: F888_01961 (N9Q045)
  L-glutamate 5-semialdehyde + NAD(+) + H2O = L-glutamate + NADH + 2 H(+) [RHEA:30235]
  L-proline + a quinone = (S)-1-pyrroline-5-carboxylate + a quinol + H(+) [RHEA:23784]
